A KEGG organism pathway
Organism: Dermacoccus abyssi (Prokaryotes > Bacteria > Actinomycetota > Dermacoccus)
Genes are placed on KEGG's reference pathway by orthology. The organism may not use every step.

## Reaction sequence 1
1) Pyruvate + Thiamin diphosphate => 2-(alpha-Hydroxyethyl)thiamine diphosphate. Pyruvate + Thiamin diphosphate <=> 2-(alpha-Hydroxyethyl)thiamine diphosphate + CO2 (R00014, EC 1.2.4.1). Catalysed by pyruvate dehydrogenase E1 component: aceE (FV141_08090).
2) 2-(alpha-Hydroxyethyl)thiamine diphosphate + Enzyme N6-(lipoyl)lysine <=> [Dihydrolipoyllysine-residue acetyltransferase] S-acetyldihydrolipoyllysine + Thiamin diphosphate (R03270, EC 1.2.4.1). Catalysed by pyruvate dehydrogenase E1 component: aceE.
3) [Dihydrolipoyllysine-residue acetyltransferase] S-acetyldihydrolipoyllysine => Acetyl-CoA + Enzyme N6-(dihydrolipoyl)lysine. Acetyl-CoA + Enzyme N6-(dihydrolipoyl)lysine <=> CoA + [Dihydrolipoyllysine-residue acetyltransferase] S-acetyldihydrolipoyllysine (R02569, EC 2.3.1.12). Catalysed by pyruvate dehydrogenase E2 component (dihydrolipoyllysine-residue acetyltransferase): sucB (FV141_05355).
Alternative to steps 1-3: Pyruvate => Acetyl-CoA. Pyruvate + CoA + NAD+ <=> Acetyl-CoA + CO2 + NADH + H+ (R00209, EC 1.2.1.104). Catalysed by pyruvate dehydrogenase E1 component: aceE; dihydrolipoyl dehydrogenase: lpdA (FV141_07900); pyruvate dehydrogenase E2 component (dihydrolipoyllysine-residue acetyltransferase): sucB.
4) Enzyme N6-(dihydrolipoyl)lysine <=> Enzyme N6-(lipoyl)lysine. Enzyme N6-(dihydrolipoyl)lysine + NAD+ <=> Enzyme N6-(lipoyl)lysine + NADH + H+ (R07618, EC 1.8.1.4). Catalysed by dihydrolipoyl dehydrogenase: lpdA.

## Reaction sequence 2
1) Octanoyl-[acp] => [Lipoyl-carrier protein E2]-N6-octanoyl-L-lysine. Octanoyl-[acp] + Lipoyl-carrier protein E2 <=> [Lipoyl-carrier protein E2]-N6-octanoyl-L-lysine + Acyl-carrier protein (R12427, EC 2.3.1.181). Catalysed by lipoyl(octanoyl) transferase: lipB (FV141_05340).
2) [Lipoyl-carrier protein E2]-N6-octanoyl-L-lysine => Enzyme N6-(dihydrolipoyl)lysine. [Lipoyl-carrier protein E2]-N6-octanoyl-L-lysine + [Fe-S] cluster scaffold protein carrying a [4Fe-4S]2+ cluster + 2 S-Adenosyl-L-methionine + 2 Reduced [2Fe-2S] ferredoxin + 8 H+ <=> Enzyme N6-(dihydrolipoyl)lysine + [Fe-S] cluster scaffold protein + 2 Hydrogen sulfide + 4 Fe2+ + 2 L-Methionine + 2 5'-Deoxyadenosine + 2 Oxidized [2Fe-2S] ferredoxin (R12423, EC 2.8.1.8). Catalysed by lipoyl synthase: lipA (FV141_05335).
3) From the substrate of step 1: Octanoyl-[acp] => [Glycine cleavage system H]-N6-octanoyl-L-lysine. Octanoyl-[acp] + Glycine cleavage system H <=> [Glycine cleavage system H]-N6-octanoyl-L-lysine + Acyl-carrier protein (R12428, EC 2.3.1.181). Catalysed by lipoyl(octanoyl) transferase: lipB.
4) [Glycine cleavage system H]-N6-octanoyl-L-lysine => Dihydrolipoylprotein. [Glycine cleavage system H]-N6-octanoyl-L-lysine + [Fe-S] cluster scaffold protein carrying a [4Fe-4S]2+ cluster + 2 S-Adenosyl-L-methionine + 2 Reduced [2Fe-2S] ferredoxin + 8 H+ <=> Dihydrolipoylprotein + [Fe-S] cluster scaffold protein + 2 Hydrogen sulfide + 4 Fe2+ + 2 L-Methionine + 2 5'-Deoxyadenosine + 2 Oxidized [2Fe-2S] ferredoxin (R12424, EC 2.8.1.8). Catalysed by lipoyl synthase: lipA.

## Reaction sequence 3
1) Glycine + Lipoylprotein <=> [Protein]-S8-aminomethyldihydrolipoyllysine + CO2 (R03425, EC 1.4.4.2). Catalysed by glycine cleavage system P protein (glycine dehydrogenase): gcvP (FV141_06325).
2) [Protein]-S8-aminomethyldihydrolipoyllysine + Tetrahydrofolate <=> Dihydrolipoylprotein + 5,10-Methylenetetrahydrofolate + Ammonia (R04125, EC 2.1.2.10). Catalysed by glycine cleavage system T protein (aminomethyltransferase): gcvT (FV141_05365).
3) Dihydrolipoylprotein <=> Lipoylprotein. Dihydrolipoylprotein + NAD+ <=> Lipoylprotein + NADH + H+ (R03815, EC 1.8.1.4). Catalysed by dihydrolipoyl dehydrogenase: lpdA.
4) From the substrate of step 2: Glycine + Tetrahydrofolate => Ammonia + 5,10-Methylenetetrahydrofolate. Glycine + Tetrahydrofolate + NAD+ <=> 5,10-Methylenetetrahydrofolate + Ammonia + CO2 + NADH + H+ (R01221, EC 1.4.1.27). Catalysed by glycine cleavage system P protein (glycine dehydrogenase): gcvP; dihydrolipoyl dehydrogenase: lpdA; glycine cleavage system T protein (aminomethyltransferase): gcvT; glycine cleavage system H protein: gcvH (FV141_06300).

## Further reactions
Links Enzyme N6-(dihydrolipoyl)lysine + 2-Methylpropanoyl-CoA and [Dihydrolipoyllysine-residue (2-methylpropanoyl)transferase] S-(2-methylpropanoyl)dihydrolipoyllysine. 2-Methylpropanoyl-CoA + Enzyme N6-(dihydrolipoyl)lysine <=> CoA + [Dihydrolipoyllysine-residue (2-methylpropanoyl)transferase] S-(2-methylpropanoyl)dihydrolipoyllysine (R02662, EC 2.3.1.168). Catalysed by 2-oxoisovalerate dehydrogenase E2 component (dihydrolipoyl transacylase): FV141_01445.
Links Enzyme N6-(dihydrolipoyl)lysine + (S)-2-Methylbutanoyl-CoA and [Dihydrolipoyllysine-residue (2-methylpropanoyl)transferase] S-(2-methylbutanoyl)dihydrolipoyllysine. (S)-2-Methylbutanoyl-CoA + Enzyme N6-(dihydrolipoyl)lysine <=> CoA + [Dihydrolipoyllysine-residue (2-methylpropanoyl)transferase] S-(2-methylbutanoyl)dihydrolipoyllysine (R03174, EC 2.3.1.168). Catalysed by 2-oxoisovalerate dehydrogenase E2 component (dihydrolipoyl transacylase): FV141_01445.
Links Enzyme N6-(dihydrolipoyl)lysine + 3-Methylbutanoyl-CoA and [Dihydrolipoyllysine-residue (2-methylpropanoyl)transferase] S-(3-methylbutanoyl)dihydrolipoyllysine. 3-Methylbutanoyl-CoA + Enzyme N6-(dihydrolipoyl)lysine <=> CoA + [Dihydrolipoyllysine-residue (2-methylpropanoyl)transferase] S-(3-methylbutanoyl)dihydrolipoyllysine (R04097, EC 2.3.1.168). Catalysed by 2-oxoisovalerate dehydrogenase E2 component (dihydrolipoyl transacylase): FV141_01445.
2-Oxoglutarate + Thiamin diphosphate => 3-Carboxy-1-hydroxypropyl-ThPP. 2-Oxoglutarate + Thiamin diphosphate <=> 3-Carboxy-1-hydroxypropyl-ThPP + CO2 (R00621, EC 1.2.4.2). Catalysed by multifunctional 2-oxoglutarate metabolism enzyme: FV141_04095.
3-Carboxy-1-hydroxypropyl-ThPP + Enzyme N6-(lipoyl)lysine <=> [Dihydrolipoyllysine-residue succinyltransferase] S-succinyldihydrolipoyllysine + Thiamin diphosphate (R03316, EC 1.2.4.2). Catalysed by multifunctional 2-oxoglutarate metabolism enzyme: FV141_04095.
Links Thiamin diphosphate + 3-Methyl-2-oxobutanoic acid and 2-Methyl-1-hydroxypropyl-ThPP. 3-Methyl-2-oxobutanoic acid + Thiamin diphosphate <=> 2-Methyl-1-hydroxypropyl-ThPP + CO2 (R07599, EC 1.2.4.4). Catalysed by 2-oxoisovalerate dehydrogenase E1 component subunit alpha: FV141_01435; 2-oxoisovalerate dehydrogenase E1 component subunit beta: FV141_01440.
Links 2-Methyl-1-hydroxypropyl-ThPP + Enzyme N6-(lipoyl)lysine and Thiamin diphosphate + [Dihydrolipoyllysine-residue (2-methylpropanoyl)transferase] S-(2-methylpropanoyl)dihydrolipoyllysine. 2-Methyl-1-hydroxypropyl-ThPP + Enzyme N6-(lipoyl)lysine <=> [Dihydrolipoyllysine-residue (2-methylpropanoyl)transferase] S-(2-methylpropanoyl)dihydrolipoyllysine + Thiamin diphosphate (R07600, EC 1.2.4.4). Catalysed by 2-oxoisovalerate dehydrogenase E1 component subunit alpha: FV141_01435; 2-oxoisovalerate dehydrogenase E1 component subunit beta: FV141_01440.
Links Thiamin diphosphate + 4-Methyl-2-oxopentanoate and 3-Methyl-1-hydroxybutyl-ThPP. 4-Methyl-2-oxopentanoate + Thiamin diphosphate <=> 3-Methyl-1-hydroxybutyl-ThPP + CO2 (R07601, EC 1.2.4.4). Catalysed by 2-oxoisovalerate dehydrogenase E1 component subunit alpha: FV141_01435; 2-oxoisovalerate dehydrogenase E1 component subunit beta: FV141_01440.
Links 3-Methyl-1-hydroxybutyl-ThPP + Enzyme N6-(lipoyl)lysine and Thiamin diphosphate + [Dihydrolipoyllysine-residue (2-methylpropanoyl)transferase] S-(3-methylbutanoyl)dihydrolipoyllysine. 3-Methyl-1-hydroxybutyl-ThPP + Enzyme N6-(lipoyl)lysine <=> [Dihydrolipoyllysine-residue (2-methylpropanoyl)transferase] S-(3-methylbutanoyl)dihydrolipoyllysine + Thiamin diphosphate (R07602, EC 1.2.4.4). Catalysed by 2-oxoisovalerate dehydrogenase E1 component subunit alpha: FV141_01435; 2-oxoisovalerate dehydrogenase E1 component subunit beta: FV141_01440.
Links Thiamin diphosphate + (S)-3-Methyl-2-oxopentanoic acid and 2-Methyl-1-hydroxybutyl-ThPP. (S)-3-Methyl-2-oxopentanoic acid + Thiamin diphosphate <=> 2-Methyl-1-hydroxybutyl-ThPP + CO2 (R07603, EC 1.2.4.4). Catalysed by 2-oxoisovalerate dehydrogenase E1 component subunit alpha: FV141_01435; 2-oxoisovalerate dehydrogenase E1 component subunit beta: FV141_01440.
Links 2-Methyl-1-hydroxybutyl-ThPP + Enzyme N6-(lipoyl)lysine and Thiamin diphosphate + [Dihydrolipoyllysine-residue (2-methylpropanoyl)transferase] S-(2-methylbutanoyl)dihydrolipoyllysine. 2-Methyl-1-hydroxybutyl-ThPP + Enzyme N6-(lipoyl)lysine <=> [Dihydrolipoyllysine-residue (2-methylpropanoyl)transferase] S-(2-methylbutanoyl)dihydrolipoyllysine + Thiamin diphosphate (R07604, EC 1.2.4.4). Catalysed by 2-oxoisovalerate dehydrogenase E1 component subunit alpha: FV141_01435; 2-oxoisovalerate dehydrogenase E1 component subunit beta: FV141_01440.
[Dihydrolipoyllysine-residue succinyltransferase] S-succinyldihydrolipoyllysine => Succinyl-CoA + Enzyme N6-(dihydrolipoyl)lysine. Succinyl-CoA + Enzyme N6-(dihydrolipoyl)lysine <=> CoA + [Dihydrolipoyllysine-residue succinyltransferase] S-succinyldihydrolipoyllysine (R02570, EC 2.3.1.61). Catalysed by multifunctional 2-oxoglutarate metabolism enzyme: FV141_04095.

This pathway is Lipoic acid metabolism - Dermacoccus abyssi.
KEGG pathway day00785
Class: Metabolism > Metabolism of cofactors and vitamins

## Modules complete in this genome
Glycine cleavage system (M00621)
Pyruvate oxidation, pyruvate => acetyl-CoA (M00307)
Lipoic acid biosynthesis, plants and bacteria, octanoyl-ACP => dihydrolipoyl-E2/H (M00881)
